Glutathione metabolism in Oscillibacter ruminantium GH1
Subsystem of AGORA2 Oscillibacter ruminantium GH1, a genome-scale metabolic model of Oscillibacter ruminantium GH1, version 2.01. It holds 5 reactions and 6 genes.
Reactions are grouped by the subsystem they have in other AGORA2 strains.

- L-3-Cyanoalanine + L-glutamate + proton <-> gamma-Glutamyl-beta-cyanoalanine + Water in the cytoplasm. (5-Glutamyl)-peptide:amino-acid 5-glutamyltransferase (EC 2.3.2.2), encoded by ON16_RS09750. MetaNetX MNXR74185.
- L-3-Cyanoalanine + L-glutamate + 2 proton -> gamma-Glutamyl-3-aminopropiononitrile + Carbon dioxide + Water in the cytoplasm. (5-Glutamyl)-peptide:amino-acid 5-glutamyltransferase (EC 2.3.2.2), encoded by ON16_RS09750. MetaNetX MNXR79647.
- L-cysteinylglycine + Water -> L-cysteine + Glycine in the cytoplasm. Alanyl Aminopeptidase (Cys-Gly) (EC 3.4.11.1, 3.4.11.2, 3.4.11.23, 3.4.13.-, 3.4.13.18), encoded by ON16_RS13170 or ON16_RS06280 or ON16_RS08245 or ON16_RS02030. Rhea 28786; KEGG R00899; MetaNetX MNXR95828.
- L-cysteinylglycine + L-glutamate -> Reduced glutathione + Water in the cytoplasm. Gamma-glutamyltransferase (EC 2.3.2.2), encoded by ON16_RS09750. MetaNetX MNXR31648.
- 2 Reduced glutathione + Hydrogen peroxide -> Oxidized glutathione + 2 Water in the cytoplasm. Glutathione Peroxidase (EC 1.11.1.9), encoded by ON16_RS14665. MetaNetX MNXR2828.